Organism: Miscanthus sinensis
Source: MapMan bin assignment (PLAZA 5.0)

Genes assigned to this bin (2):
- Misin07G078700
- Misin07G079200

MapMan bin: Protein homeostasis > ubiquitin-proteasome system > 26S proteasome > 20S core particle > beta-type components > component beta type-5
Identifier: 19.2.5.1.2.5
Parent bin: Protein homeostasis > ubiquitin-proteasome system > 26S proteasome > 20S core particle > beta-type components
